L-serine biosynthesis in Natranaeroarchaeum sulfidigenes

Class: Amino-acid biosynthesis. Proteins placed by automatic annotation (unreviewed entries).

Sub-pathway: L-serine from 3-phospho-D-glycerate
Step 1 of 3: phosphoglycerate dehydrogenase (EC 1.1.1.95). Genes: serA5 (AArcS_3110, A0A897MUY7)
  (2R)-3-phosphoglycerate + NAD(+) = 3-phosphooxypyruvate + NADH + H(+) [RHEA:12641]

Not placed at a step:
Other members. Genes: serB (AArcS_3111, A0A897MWE1)
